Glycoside Hydrolase family GH16_5
=================================

CAZy family.
Mechanism: Retaining e
Clan: GH-B
3D Structure Status: β-jelly roll
Catalytic Nucleophile/Base: Glu (experimental)
Catalytic Proton Donor: Glu (experimental)
Note: Subfamilies established in (Viborg et al., 2019) [PMID: 31501245]

Activities (name, then the residues and bonds around the reacting bond, then the reactant):
EC 3.2.1.6: MLG endo-b-1,3/4-glucosidase bDGlcp 1,3/4 bDGlcp 1,3/4 bDGlcp 1,3/4 bDGlcp H2O
Characterized enzymes:
endo-β-1,3-1,4-glycanase (ExsH; SMb20932; SM_b20932), EC 3.2.1.6 - Sinorhizobium meliloti 1021; GenBank CAC49455.1; UniProt O33680
endo-β-1,3-1,4-glycanase (ExsH; SMb20932; SM_b20932), EC 3.2.1.6 - Sinorhizobium meliloti 1021; GenBank AAB64093.1; UniProt O33680